Organism: Vagococcus penaei. Proteins placed by automatic annotation (unreviewed entries).

Sub-pathway: D-ribose 5-phosphate from D-ribulose 5-phosphate (non-oxidative stage)
Step 1 of 1: ribose-5-phosphate isomerase (EC 5.3.1.6). Genes: rpiA (BW732_06175, A0A1Q2D6E1)
  aldehydo-D-ribose 5-phosphate = D-ribulose 5-phosphate [RHEA:14657]

Sub-pathway: D-glyceraldehyde 3-phosphate and beta-D-fructose 6-phosphate from D-ribose 5-phosphate and D-xylulose 5-phosphate (non-oxidative stage)
Step 2 of 3: transaldolase (EC 2.2.1.2). Genes: tal (BW732_05545, A0A1Q2D601)
  D-sedoheptulose 7-phosphate + D-glyceraldehyde 3-phosphate = D-erythrose 4-phosphate + beta-D-fructose 6-phosphate [RHEA:17053]

Sub-pathway: D-ribulose 5-phosphate from D-glucose 6-phosphate (oxidative stage)
Step 1 of 3: glucose-6-phosphate dehydrogenase (NADP(+)) (EC 1.1.1.49); glucose-6-phosphate dehydrogenase [NAD(P)(+)] (EC 1.1.1.363). Genes: zwf (BW732_09450, A0A1Q2D7Z7)
  D-glucose 6-phosphate + NADP(+) = 6-phospho-D-glucono-1,5-lactone + NADPH + H(+) [RHEA:15841]
Step 3 of 3: phosphogluconate dehydrogenase (NADP(+)-dependent, decarboxylating) (EC 1.1.1.44). Genes: BW732_01495 (A0A1Q2D3T3)
  6-phospho-D-gluconate + NADP(+) = D-ribulose 5-phosphate + CO2 + NADPH [RHEA:10116]

Pathway: pentose phosphate pathway (carbohydrate degradation) in Vagococcus penaei.
